Aminoacyl-tRNA biosynthesis - Mangrovimonas sp. YM274
KEGG pathway mang00970
Organism: Mangrovimonas sp. YM274 (Prokaryotes > Bacteria > Bacteroidota > Mangrovimonas)
Derived from the reference map by orthology, which does not show that the pathway is active here.
Class: Genetic Information Processing > Translation

[Reactions]
L-Tyrosine => L-Tyrosyl-tRNA(Tyr). ATP + L-Tyrosine + tRNA(Tyr) <=> AMP + Diphosphate + L-Tyrosyl-tRNA(Tyr) (R02918, EC 6.1.1.1). Catalysed by tyrosyl-tRNA synthetase: tyrS (RBH95_02920).
L-Alanine => L-Alanyl-tRNA. ATP + L-Alanine + tRNA(Ala) <=> AMP + Diphosphate + L-Alanyl-tRNA (R03038, EC 6.1.1.7). Catalysed by alanyl-tRNA synthetase: alaS (RBH95_04925).
L-Arginine => L-Arginyl-tRNA(Arg). ATP + L-Arginine + tRNA(Arg) <=> AMP + Diphosphate + L-Arginyl-tRNA(Arg) (R03646, EC 6.1.1.19). Catalysed by arginyl-tRNA synthetase: argS (RBH95_12510).
L-Asparagine => L-Asparaginyl-tRNA(Asn). ATP + L-Asparagine + tRNA(Asn) <=> AMP + Diphosphate + L-Asparaginyl-tRNA(Asn) (R03648, EC 6.1.1.22). Catalysed by asparaginyl-tRNA synthetase: asnS (RBH95_15950).
L-Cysteine => L-Cysteinyl-tRNA(Cys). ATP + L-Cysteine + tRNA(Cys) <=> AMP + Diphosphate + L-Cysteinyl-tRNA(Cys) (R03650, EC 6.1.1.16). Catalysed by cysteinyl-tRNA synthetase: cysS (RBH95_12380).
L-Glutamine => Glutaminyl-tRNA. ATP + L-Glutamine + tRNA(Gln) <=> AMP + Diphosphate + Glutaminyl-tRNA (R03652, EC 6.1.1.18). Catalysed by glutaminyl-tRNA synthetase: RBH95_01000.
Glycine => Glycyl-tRNA(Gly). ATP + Glycine + tRNA(Gly) <=> AMP + Diphosphate + Glycyl-tRNA(Gly) (R03654, EC 6.1.1.14). Catalysed by glycyl-tRNA synthetase: RBH95_02620.
L-Histidine => L-Histidyl-tRNA(His). ATP + L-Histidine + tRNA(His) <=> AMP + Diphosphate + L-Histidyl-tRNA(His) (R03655, EC 6.1.1.21). Catalysed by histidyl-tRNA synthetase: hisS (RBH95_11015).
L-Isoleucine => L-Isoleucyl-tRNA(Ile). ATP + L-Isoleucine + tRNA(Ile) <=> AMP + Diphosphate + L-Isoleucyl-tRNA(Ile) (R03656, EC 6.1.1.5). Catalysed by isoleucyl-tRNA synthetase: ileS (RBH95_02480).
L-Leucine => L-Leucyl-tRNA. ATP + L-Leucine + tRNA(Leu) <=> AMP + Diphosphate + L-Leucyl-tRNA (R03657, EC 6.1.1.4). Catalysed by leucyl-tRNA synthetase: leuS (RBH95_02845).
L-Lysine => L-Lysyl-tRNA. ATP + L-Lysine + tRNA(Lys) <=> AMP + Diphosphate + L-Lysyl-tRNA (R03658, EC 6.1.1.6). Catalysed by lysyl-tRNA synthetase, class II: lysS (RBH95_04490).
L-Methionine => L-Methionyl-tRNA. ATP + L-Methionine + tRNA(Met) <=> AMP + Diphosphate + L-Methionyl-tRNA (R03659, EC 6.1.1.10). Catalysed by methionyl-tRNA synthetase: metG (RBH95_02275).
L-Methionyl-tRNA + 10-Formyltetrahydrofolate <=> Tetrahydrofolate + N-Formylmethionyl-tRNA (R03940, EC 2.1.2.9). Catalysed by methionyl-tRNA formyltransferase: fmt (RBH95_07010).
L-Phenylalanine => L-Phenylalanyl-tRNA(Phe). ATP + L-Phenylalanine + tRNA(Phe) <=> AMP + Diphosphate + L-Phenylalanyl-tRNA(Phe) (R03660, EC 6.1.1.20). Catalysed by phenylalanyl-tRNA synthetase alpha chain: pheS (RBH95_16445); phenylalanyl-tRNA synthetase beta chain: pheT (RBH95_07580).
L-Proline => L-Prolyl-tRNA(Pro). ATP + L-Proline + tRNA(Pro) <=> AMP + Diphosphate + L-Prolyl-tRNA(Pro) (R03661, EC 6.1.1.15). Catalysed by prolyl-tRNA synthetase: proS (RBH95_12350).
L-Serine => L-Seryl-tRNA(Ser). ATP + L-Serine + tRNA(Ser) <=> AMP + Diphosphate + L-Seryl-tRNA(Ser) (R03662, EC 6.1.1.11). Catalysed by seryl-tRNA synthetase: serS (RBH95_16320).
L-Threonine => L-Threonyl-tRNA(Thr). ATP + L-Threonine + tRNA(Thr) <=> AMP + Diphosphate + L-Threonyl-tRNA(Thr) (R03663, EC 6.1.1.3). Catalysed by threonyl-tRNA synthetase: thrS (RBH95_10915).
L-Tryptophan => L-Tryptophanyl-tRNA(Trp). ATP + L-Tryptophan + tRNA(Trp) <=> AMP + Diphosphate + L-Tryptophanyl-tRNA(Trp) (R03664, EC 6.1.1.2). Catalysed by tryptophanyl-tRNA synthetase: trpS (RBH95_00600).
L-Valine => L-Valyl-tRNA(Val). ATP + L-Valine + tRNA(Val) <=> AMP + Diphosphate + L-Valyl-tRNA(Val) (R03665, EC 6.1.1.9). Catalysed by valyl-tRNA synthetase: RBH95_14480.
L-Aspartate => L-Aspartyl-tRNA(Asp). tRNA(Asp) + L-Aspartate + ATP <=> L-Aspartyl-tRNA(Asp) + Diphosphate + AMP (R05577, EC 6.1.1.12). Catalysed by aspartyl-tRNA synthetase: aspS (RBH95_16055).
L-Glutamate => L-Glutamyl-tRNA(Glu). tRNA(Glu) + L-Glutamate + ATP <=> L-Glutamyl-tRNA(Glu) + Diphosphate + AMP (R05578, EC 6.1.1.17). Catalysed by glutamyl-tRNA synthetase: gltX (RBH95_00970).
L-Serine => L-Seryl-tRNA(Sec). ATP + L-Serine + tRNA(Sec) <=> AMP + Diphosphate + L-Seryl-tRNA(Sec) (R08218, EC 6.1.1.11). Catalysed by seryl-tRNA synthetase: serS.

[Other genes on the map]
RBH95_00280: tRNA Pro [K14232]
RBH95_00295: tRNA Asn [K14220]
RBH95_01010: tRNA Cys [K14222]
RBH95_01135: tRNA Met [K14230]
RBH95_03040: tRNA Asp [K14221]
RBH95_03150: tRNA Gln [K14223]
RBH95_03160: tRNA Ile [K14227]
RBH95_03165: tRNA Ala [K14218]
RBH95_03565: tRNA Gly [K14225]
RBH95_03570: tRNA Leu [K14228]
RBH95_03960: tRNA Tyr [K14236]
RBH95_04560: tRNA Ile [K14227]
RBH95_04565: tRNA Ala [K14218]
RBH95_04630: tRNA Val [K14237]
RBH95_04635: tRNA Val [K14237]
RBH95_05095: tRNA Thr [K14234]
RBH95_05100: tRNA Tyr [K14236]
RBH95_05105: tRNA Gly [K14225]
RBH95_05110: tRNA Thr [K14234]
RBH95_05120: tRNA Trp [K14235]
RBH95_05200: tRNA Thr [K14234]
RBH95_05770: tRNA Ile [K14227]
RBH95_05775: tRNA Ala [K14218]
RBH95_05795: tRNA Ile [K14227]
RBH95_05800: tRNA Ala [K14218]
RBH95_06575: tRNA Lys [K14229]
RBH95_06580: tRNA Leu [K14228]
RBH95_06585: tRNA Lys [K14229]
RBH95_06985: tRNA Met [K14230]
RBH95_07200: tRNA His [K14226]
RBH95_07490: tRNA Arg [K14219]
RBH95_07520: tRNA Ser [K14233]
RBH95_09620: tRNA Ser [K14233]
RBH95_09625: tRNA Pro [K14232]
RBH95_09655: tRNA Arg [K14219]
RBH95_10900: tRNA Ala [K14218]
RBH95_10905: tRNA Ile [K14227]
RBH95_11590: tRNA Pro [K14232]
RBH95_12340: tRNA Glu [K14224]
RBH95_12345: tRNA Glu [K14224]
RBH95_14090: tRNA Met [K14230]
RBH95_14650: tRNA Gly [K14225]
RBH95_15130: tRNA Arg [K14219]
RBH95_15310: tRNA Phe [K14231]
RBH95_15630: tRNA Leu [K14228]
RBH95_15990: tRNA Ser [K14233]
RBH95_16280: tRNA Leu [K14228]

[Compounds on the reference map, across all species]
L-Glutamate; Glycine; L-Alanine; L-Lysine; L-Aspartate; L-Arginine; L-Glutamine; L-Serine; L-Methionine; L-Tryptophan; L-Phenylalanine; L-Tyrosine; L-Cysteine; Tetrahydrofolate; L-Leucine; L-Histidine; L-Proline; L-Asparagine; L-Valine; L-Threonine; 10-Formyltetrahydrofolate; L-Isoleucine; L-Alanyl-tRNA; O-Phospho-L-serine; L-Lysyl-tRNA; L-Leucyl-tRNA; L-Arginyl-tRNA(Arg); Glutaminyl-tRNA; Glycyl-tRNA(Gly); L-Methionyl-tRNA; L-Seryl-tRNA(Ser); L-Valyl-tRNA(Val); L-Prolyl-tRNA(Pro); L-Tyrosyl-tRNA(Tyr); L-Aspartyl-tRNA(Asp); L-Glutamyl-tRNA(Glu); L-Histidyl-tRNA(His); L-Threonyl-tRNA(Thr); L-Cysteinyl-tRNA(Cys); L-Isoleucyl-tRNA(Ile); N-Formylmethionyl-tRNA; L-Asparaginyl-tRNA(Asn); L-Phenylalanyl-tRNA(Phe); L-Tryptophanyl-tRNA(Trp); L-Glutamyl-tRNA(Gln); L-Aspartyl-tRNA(Asn); L-Seryl-tRNA(Sec); L-Selenocysteinyl-tRNA(Sec); L-Pyrrolysine; O-Phosphoseryl-tRNA(Sec); O-Phosphoseryl-tRNA(Cys); L-Pyrrolysyl-tRNA(Pyl)

[Related pathways]
Alanine, aspartate and glutamate metabolism; Glycine, serine and threonine metabolism; Cysteine and methionine metabolism; Valine, leucine and isoleucine biosynthesis; Lysine biosynthesis; Arginine and proline metabolism; Histidine metabolism; Tryptophan metabolism; Phenylalanine, tyrosine and tryptophan biosynthesis
